Pantothenate/CoA biosynthesis in archaeon bin1429

Genome GCA_020343435.1 (Other_Archaea); 1 of 13 orthologous groups present.

- CoaE, Dephospho-CoA kinase (COG0237; EC 2.7.1.24): JSW08_01560 (UCD21212.1, 180 aa)
  3'-dephospho-CoA + ATP = ADP + CoA + H(+)
Not found in this genome: PanB (COG0413), PanE (COG1893), PanD (COG0853), GadA (COG0076), PanC (COG0414), aPPS (COG1701), CoaA (COG1072), PanK (COG5146), PoK (COG1829), CoaBC (COG0452), CoaD (COG0669), CAB4 (COG1019)
